Regulation of lipolysis in adipocytes - Mus pahari (shrew mouse)
KEGG pathway mpah04923
Organism: Mus pahari (shrew mouse) (Eukaryotes > Animals > Mammals > Rodents)
The steps and any description are KEGG's general ones. This genome's genes are matched to them by orthology.
Class: Organismal Systems > Endocrine system

## Interactions and regulation (reference wiring, genes placed by orthology)
  Key: -> activation, -| inhibition, => induced expression, =| repressed expression, --- binding, -+- dissociation, ..> indirect effect, -/- lost interaction, ... state change.
  Corticosterone => Pnpla2 (indirect effect)
  Pnpla2 --- Abhd5
  Tshb/Cga -> Tshr
  Tshr -> 110317699 [GNAS]/110317700 [GNAS]
  110317699 [GNAS]/110317700 [GNAS] -> Adcy1 group (Adcy1, Adcy2, Adcy3, Adcy4, Adcy5, Adcy6, Adcy7, Adcy8, Adcy9)
  Adcy1 group -> 3',5'-Cyclic AMP
  3',5'-Cyclic AMP -> Prkacb/Prkaca
  Prkacb/Prkaca -> Plin1; Lipe (phosphorylation)
  L-Adrenaline -> Adrb1/Adrb2/Adrb3
  Adrb1/Adrb2/Adrb3 -> 110317699 [GNAS]/110317700 [GNAS]
  L-Noradrenaline -> Adrb1/Adrb2/Adrb3
  Cidec --- Plin1
  Nppa -> Npr1
  Npr1 -> 3',5'-Cyclic GMP
  3',5'-Cyclic GMP -> Prkg1/Prkg2
  Prkg1/Prkg2 -> Plin1; Lipe (phosphorylation)
  110326410 [INS]/110333420 [INS] -> Insr
  Insr -> Irs1/Irs2/Irs4
  Insr -> 110336749 [PLA2G16] (indirect effect)
  Insr =| Pnpla2 (indirect effect)
  110336749 [PLA2G16] -> Arachidonate
  Irs1/Irs2/Irs4 -> Pik3ca group (Pik3ca, Pik3cd, Pik3cb, Pik3r3, Pik3r1, Pik3r2)
  Pik3ca group -> Akt2/Akt3/Akt1 (indirect effect)
  Akt2/Akt3/Akt1 -> Pde3b
  Adenosine -> Adora1
  Adora1 -> Gnai3/Gnai2/110314435 [GNAI]
  Gnai3/Gnai2/110314435 [GNAI] -| Adcy1 group
  Prostaglandin E2 -> Ptger3
  Ptger3 -> Gnai3/Gnai2/110314435 [GNAI]
  Npy -> Npy1r
  Npy1r -> Gnai3/Gnai2/110314435 [GNAI]

## Genes
  Ptgs1 (110318148): prostaglandin G/H synthase 1 isoform X1 [K00509; EC 1.14.99.1]
  Pik3ca (110319750): phosphatidylinositol 4,5-bisphosphate 3-kinase catalytic subunit alpha isoform isoform X1 [K00922; EC 2.7.1.153]
  Pik3cd (110323448): phosphatidylinositol 4,5-bisphosphate 3-kinase catalytic subunit delta isoform isoform X1 [K00922; EC 2.7.1.153]
  Pik3cb (110327251): phosphatidylinositol 4,5-bisphosphate 3-kinase catalytic subunit beta isoform isoform X1 [K00922; EC 2.7.1.153]
  Mgll (110314947): monoglyceride lipase isoform X1 [K01054; EC 3.1.1.23]
  Pik3r3 (110322865): phosphatidylinositol 3-kinase regulatory subunit gamma isoform X1 [K02649]
  Pik3r1 (110328811): phosphatidylinositol 3-kinase regulatory subunit alpha isoform X1 [K02649]
  Pik3r2 (110336420): phosphatidylinositol 3-kinase regulatory subunit beta [K02649]
  Adrb1 (110333803): beta-1 adrenergic receptor [K04141]
  Adrb2 (110333506): beta-2 adrenergic receptor [K04142]
  Adrb3 (110337061): beta-3 adrenergic receptor [K04143]
  Npy1r (110337017): neuropeptide Y receptor type 1 [K04204]
  Tshr (110324476): thyrotropin receptor isoform X1 [K04249]
  Ptger3 (110320635): prostaglandin E2 receptor EP3 subtype isoform X1 [K04260]
  Adora1 (110321257): adenosine receptor A1 isoform X1 [K04265]
  Prkacb (110320995): cAMP-dependent protein kinase catalytic subunit beta isoform X1 [K04345; EC 2.7.11.11]
  Prkaca (110337220): cAMP-dependent protein kinase catalytic subunit alpha isoform X1 [K04345; EC 2.7.11.11]
  Akt2 (110317258): RAC-beta serine/threonine-protein kinase isoform X1 [K04456; EC 2.7.11.1]
  Akt3 (110322284): RAC-gamma serine/threonine-protein kinase [K04456; EC 2.7.11.1]
  Akt1 (110324386): RAC-alpha serine/threonine-protein kinase isoform X1 [K04456; EC 2.7.11.1]
  110326410: insulin-2 [K04526]
  110333420: insulin-1 [K04526]
  Insr (110336317): insulin receptor isoform X1 [K04527; EC 2.7.10.1]
  110314435: guanine nucleotide-binding protein G(i) subunit alpha-1 isoform X1 [K04630]
  Gnai3 (110319821): guanine nucleotide-binding protein G(k) subunit alpha [K04630]
  Gnai2 (110327202): guanine nucleotide-binding protein G(i) subunit alpha-2 isoform X1 [K04630]
  110317699: guanine nucleotide-binding protein G(s) subunit alpha isoforms XLas isoform X1 [K04632]
  110317700: neuroendocrine secretory protein 55 [K04632]
  Npy (110317161): pro-neuropeptide Y [K05232]
  Tshb (110320677): thyrotropin subunit beta isoform X1 [K05251]
  Irs2 (110336729): insulin receptor substrate 2 [K07187]
  Lipe (110336545): hormone-sensitive lipase isoform X1 [K07188; EC 3.1.1.79]
  Prkg1 (110313055): cGMP-dependent protein kinase 1 isoform X1 [K07376; EC 2.7.11.12]
  Adcy1 (110330584): adenylate cyclase type 1 [K08041; EC 4.6.1.1]
  Adcy2 (110328764): adenylate cyclase type 2 [K08042; EC 4.6.1.1]
  Adcy3 (110324646): adenylate cyclase type 3 [K08043; EC 4.6.1.1]
  Adcy4 (110325439): adenylate cyclase type 4 [K08044; EC 4.6.1.1]
  Adcy5 (110329393): adenylate cyclase type 5 [K08045; EC 4.6.1.1]
  Adcy6 (110334500): adenylate cyclase type 6 isoform X1 [K08046; EC 4.6.1.1]
  Adcy7 (110337453): adenylate cyclase type 7 [K08047; EC 4.6.1.1]
  Adcy8 (110334612): adenylate cyclase type 8 isoform X1 [K08048; EC 4.6.1.1]
  Adcy9 (110329624): adenylate cyclase type 9 isoform X1 [K08049; EC 4.6.1.1]
  Cga (110338938): glycoprotein hormones alpha chain [K08522]
  Plin1 (110334778): perilipin-1 [K08768]
  Aqp7 (110338968): aquaporin-7 [K08771]
  110315297: prostaglandin G/H synthase 2-like [K11987; EC 1.14.99.1]
  Ptgs2 (110321554): prostaglandin G/H synthase 2 [K11987; EC 1.14.99.1]
  Npr1 (110320830): atrial natriuretic peptide receptor 1 [K12323; EC 4.6.1.2]
  Nppa (110323909): natriuretic peptides [K12334]
  Pde3b (110320990): cGMP-inhibited 3',5'-cyclic phosphodiesterase [K13296; EC 3.1.4.17]
  Abhd5 (110327919): 1-acylglycerol-3-phosphate O-acyltransferase ABHD5 isoform X1 [K13699; EC 2.3.1.51]
  Irs1 (110321270): insulin receptor substrate 1 [K16172]
  Pnpla2 (110322307): patatin-like phospholipase domain-containing protein 2 isoform X1 [K16816; EC 3.1.1.3]
  110336749: HRAS-like suppressor 3 [K16817; EC 3.1.1.32, 3.1.1.4]
  Irs4 (110313986): insulin receptor substrate 4 [K17446]
  Prkg2 (110330505): cGMP-dependent protein kinase 2 [K19477; EC 2.7.11.12]
  Cidec (110317289): cell death activator CIDE-C [K25878]
